UDP-N-acetyl-alpha-D-glucosamine biosynthesis in Nocardia terpenica

Class: Nucleotide-sugar biosynthesis. Proteins placed by automatic annotation (unreviewed entries).

Sub-pathway: UDP-N-acetyl-alpha-D-glucosamine from N-acetyl-alpha-D-glucosamine 1-phosphate
Step 1 of 1: UDP-N-acetylglucosamine diphosphorylase (EC 2.7.7.23); glucosamine-1-phosphate N-acetyltransferase (EC 2.3.1.157). Genes: glmU (AWN90_38280, A0A164L6A5)
  N-acetyl-alpha-D-glucosamine 1-phosphate + UTP + H(+) = UDP-N-acetyl-alpha-D-glucosamine + diphosphate [RHEA:13509]
  alpha-D-glucosamine 1-phosphate + acetyl-CoA = N-acetyl-alpha-D-glucosamine 1-phosphate + CoA + H(+) [RHEA:13725]
